Protein homeostasis > ubiquitin-proteasome system > ubiquitin-fold protein conjugation > SUMO conjugation (sumoylation) > SUMO E3 ligase activities > E3 ligase (HPY2/NSE2)
Gossypium hirsutum, MapMan bin assignment (PLAZA 5.0)

Identifier: 19.2.2.2.4.2
Parent bin: Protein homeostasis > ubiquitin-proteasome system > ubiquitin-fold protein conjugation > SUMO conjugation (sumoylation) > SUMO E3 ligase activities

Genes assigned to this bin (2):
- Gohir.A01G061000
- Gohir.D01G047500
